One subsystem of EMBL GEMs Mycobacterium europaeum CSUR P1344, a genome-scale metabolic model of Mycobacterium europaeum CSUR P1344: 3 reactions and 2 genes.
The model file names no subsystems; reactions are grouped by the subsystem or pathway that their identifiers have in BiGG, VMH, KEGG or MetaCyc, so a group may be only a fragment of its pathway.

1. FMN reductase  NADPH dependent
   FMN + H+ + NADPH → NADP+ + Flavin mononucleotide reduced  (cytosol)

2. Menauinol oxidase  72 protons
   4 H+ [cytosol] + 0.5 O2 [cytosol] + Menaquinol 7 [cytosol] → H2O [cytosol] + 4 H+ [extracellular space] + Menaquinone 7 [cytosol]

3. NADH dehydrogenase  Menaquinone 7  no proton
   H+ + NADH + Menaquinone 7 → NAD+ + Menaquinol 7  (cytosol)
   Genes: WP_085239544.1 or WP_090417843.1

Subsystem: Membrane bioenergetics